L-isoleucine biosynthesis in Mycobacterium vicinigordonae

Class: Amino-acid biosynthesis. Proteins placed by automatic annotation (unreviewed entries).

Sub-pathway: 2-oxobutanoate from L-threonine
Step 1 of 1: threonine ammonia-lyase (EC 4.3.1.19). Genes: ilvA (H0P51_12785, A0A7D6IVG9)
  L-threonine = 2-oxobutanoate + NH4(+) [RHEA:22108]

Sub-pathway: L-isoleucine from 2-oxobutanoate
Step 1 of 4: acetolactate synthase (EC 2.2.1.6). Genes: H0P51_25445 (A0A7D6DYR5), H0P51_09385 (A0A7D6HSU5), ilvN (H0P51_09390, A0A7D6HWE2), H0P51_02780 (A0A7D6I7V7), H0P51_14670 (A0A7D6IJ66)
  2 pyruvate + H(+) = (2S)-2-acetolactate + CO2 [RHEA:25249]
Step 2 of 4: ketol-acid reductoisomerase (NADP(+)) (EC 1.1.1.86); ketol-acid reductoisomerase [NAD(P)(+)] (EC 1.1.1.383). Genes: ilvC (H0P51_09395, A0A7D6E2H9)
  (2R)-2,3-dihydroxy-3-methylbutanoate + NADP(+) = (2S)-2-acetolactate + NADPH + H(+) [RHEA:22068]
  (2R,3R)-2,3-dihydroxy-3-methylpentanoate + NADP(+) = (S)-2-ethyl-2-hydroxy-3-oxobutanoate + NADPH + H(+) [RHEA:13493]
Step 3 of 4: dihydroxy-acid dehydratase (EC 4.2.1.9). Genes: ilvD (H0P51_02395, A0A7D6DZ15)
  (2R,3R)-2,3-dihydroxy-3-methylpentanoate = (S)-3-methyl-2-oxopentanoate + H2O [RHEA:27694]
  (2R)-2,3-dihydroxy-3-methylbutanoate = 3-methyl-2-oxobutanoate + H2O [RHEA:24809]
Step 4 of 4: branched-chain-amino-acid transaminase (EC 2.6.1.42). Genes: H0P51_17070 (A0A7D6I4E2)
  L-isoleucine + 2-oxoglutarate = (S)-3-methyl-2-oxopentanoate + L-glutamate [RHEA:24801]
  L-valine + 2-oxoglutarate = 3-methyl-2-oxobutanoate + L-glutamate [RHEA:24813]
  L-leucine + 2-oxoglutarate = 4-methyl-2-oxopentanoate + L-glutamate [RHEA:18321]
